Cellular respiration > tricarboxylic acid cycle > succinate dehydrogenase complex > components > membrane-anchor component SDH3
Allium sativum, MapMan bin assignment (PLAZA 5.0)

Identifier: 2.3.6.1.3
Parent bin: Cellular respiration > tricarboxylic acid cycle > succinate dehydrogenase complex > components

Genes assigned to this bin (2):
- Asa2G05768
- Asa6G01530
